Arginine and proline metabolism in Fuerstia marisgermanicae NH11
Subsystem of EMBL GEMs Fuerstia marisgermanicae NH11, a genome-scale metabolic model of Fuerstia marisgermanicae NH11. It holds 28 reactions and 26 genes.
The model file names no subsystems; reactions are grouped by the subsystem or pathway that their identifiers have in BiGG, VMH, KEGG or MetaCyc, so a group may be only a fragment of its pathway.

1. Acetylornithine deacetylase, EC 3.5.1.16
   N2-Acetyl-L-ornithine + H2O -> Acetate + Ornithine  (cytosol)
   Genes: WP_083732672.1

2. Ornithine carbamoyltransferase, EC 2.1.3.3
   Carbamoyl phosphate + Ornithine <-> L-Citrulline + H+ + Phosphate  (cytosol)
   Genes: WP_077026005.1

3. Argininosuccinate synthase, EC 6.3.4.5
   L-Aspartate + ATP + L-Citrulline -> AMP + N(omega)-(L-Arginino)succinate + H+ + Diphosphate  (cytosol)
   Genes: WP_077027848.1 or WP_077028118.1

4. Argininosuccinate lyase, EC 4.3.2.1
   N(omega)-(L-Arginino)succinate <-> L-Arginine + Fumarate  (cytosol)
   Genes: WP_077028118.1

5. Arginine decarboxylase, EC 4.1.1.19
   L-Arginine + H+ -> Agmatine + CO2  (cytosol)
   Genes: WP_077026219.1 or WP_077028669.1

6. Adenosylmethionine decarboxylase, EC 4.1.1.50
   S-Adenosyl-L-methionine + H+ -> S-Adenosylmethioninamine + CO2  (cytosol)

7. Spermidine synthase, EC 2.5.1.16
   S-Adenosylmethioninamine + Putrescine -> 5-Methylthioadenosine + H+ + Spermidine  (cytosol)

8. 5  methylthioadenosine phosphorylase, EC 2.4.2.28
   5-Methylthioadenosine + Phosphate -> Adenine + 5-Methylthio-5-deoxy-D-ribose 1-phosphate  (cytosol)

9. 5-methylthioribose-1-phosphate isomerase, EC 5.3.1.23
   5-Methylthio-5-deoxy-D-ribose 1-phosphate <-> 5-Methylthio-5-deoxy-D-ribulose 1-phosphate  (cytosol)
   Genes: WP_077027681.1

10. 5-Methylthio-5-deoxy-D-ribulose 1-phosphate dehydratase, EC 4.2.1.109
   5-Methylthio-5-deoxy-D-ribulose 1-phosphate -> H2O + 2,3-diketo-5-methylthio-1-phosphopentane  (cytosol)

11. 2 3 diketo 5 methylthio 1 phosphopentane degradation reaction
   3 H2O + 2,3-diketo-5-methylthio-1-phosphopentane -> Formate + 6 H+ + Phosphate + 2-keto-4-methylthiobutyrate  (cytosol)

12. 2-keto-4-methylthiobutyrate transamination, EC 2.6.1.5, 2.6.1.57
   L-Glutamate + 2-keto-4-methylthiobutyrate -> 2-Oxoglutarate + L-Methionine  (cytosol)
   Genes: WP_077024270.1

13. 4-aminobutyrate transaminase, EC 2.6.1.19
   4-Aminobutanoate + 2-Oxoglutarate -> L-Glutamate + Succinic semialdehyde  (cytosol)
   Genes: WP_077022353.1 or WP_077027687.1

14. N-acetylglutamate synthase, EC 2.3.1.1
   Acetyl-CoA + L-Glutamate -> N-Acetyl-L-glutamate + Coenzyme A + H+  (cytosol)
   Genes: WP_077027616.1 or WP_099091913.1

15. Acetylglutamate kinase, EC 2.7.2.8
   N-Acetyl-L-glutamate + ATP -> N-Acetyl-L-glutamyl 5-phosphate + ADP  (cytosol)
   Genes: WP_077027886.1

16. N-acetyl-g-glutamyl-phosphate reductase, EC 1.2.1.38
   N-Acetyl-L-glutamate 5-semialdehyde + Nicotinamide adenine dinucleotide phosphate + Phosphate <-> N-Acetyl-L-glutamyl 5-phosphate + H+ + Nicotinamide adenine dinucleotide phosphate - reduced  (cytosol)
   Genes: WP_077027615.1

17. Acetylornithine transaminase, EC 2.6.1.11
   N2-Acetyl-L-ornithine + 2-Oxoglutarate <-> N-Acetyl-L-glutamate 5-semialdehyde + L-Glutamate  (cytosol)
   Genes: WP_077025537.1 or WP_077027687.1

18. N-acetylornithine deacetylase
   N-Acetyl-L-glutamate 5-semialdehyde + H2O -> Acetate + L-Glutamate 5-semialdehyde  (cytosol)
   Genes: WP_083732672.1

19. Glutamate 5-kinase, EC 2.7.2.11
   ATP + L-Glutamate -> ADP + L-Glutamate 5-phosphate  (cytosol)
   Genes: WP_077023190.1

20. Glutamate-5-semialdehyde dehydrogenase, EC 1.2.1.41
   L-Glutamate 5-phosphate + H+ + Nicotinamide adenine dinucleotide phosphate - reduced -> L-Glutamate 5-semialdehyde + Nicotinamide adenine dinucleotide phosphate + Phosphate  (cytosol)
   Genes: WP_077022337.1

21. Succinate-semialdehyde dehydrogenase (NAD), EC 1.2.1.24
   H2O + Nicotinamide adenine dinucleotide + Succinic semialdehyde -> 2 H+ + Nicotinamide adenine dinucleotide - reduced + Succinate  (cytosol)
   Genes: WP_077024452.1 or WP_077025061.1

22. Succinate-semialdehyde dehydrogenase (NADP), EC 1.2.1.79
   H2O + Nicotinamide adenine dinucleotide phosphate + Succinic semialdehyde -> 2 H+ + Nicotinamide adenine dinucleotide phosphate - reduced + Succinate  (cytosol)
   Genes: WP_077023917.1 or WP_077025061.1 or WP_077025658.1

23. Putrescine Transaminase, EC 2.6.1.82
   2-Oxoglutarate + Putrescine -> 4-Aminobutanal + L-Glutamate  (cytosol)

24. Aminobutyraldehyde dehydrogenase, EC 1.2.1.3
   4-Aminobutanal + H2O + Nicotinamide adenine dinucleotide -> 4-Aminobutanoate + 2 H+ + Nicotinamide adenine dinucleotide - reduced  (cytosol)
   Genes: WP_077026013.1

25. Carbamoyl-phosphate synthase (glutamine-hydrolysing), EC 6.3.5.5
   2 ATP + L-Glutamine + H2O + Bicarbonate -> 2 ADP + Carbamoyl phosphate + L-Glutamate + 2 H+ + Phosphate  (cytosol)
   Genes: WP_077024373.1 or (WP_077024373.1 and WP_077027310.1)

26. 1-pyrroline-5-carboxylate dehydrogenase, EC 1.5.1.12
   1-Pyrroline-5-carboxylate + 2 H2O + Nicotinamide adenine dinucleotide -> L-Glutamate + H+ + Nicotinamide adenine dinucleotide - reduced  (cytosol)
   Genes: WP_077027636.1

27. Pyrroline-5-carboxylate reductase, EC 1.5.1.2
   1-Pyrroline-5-carboxylate + 2 H+ + Nicotinamide adenine dinucleotide phosphate - reduced -> Nicotinamide adenine dinucleotide phosphate + L-Proline  (cytosol)
   Genes: WP_077024968.1

28. Proline dehydrogenase, EC 1.5.99.8
   Flavin adenine dinucleotide oxidized + L-Proline -> 1-Pyrroline-5-carboxylate + Flavin adenine dinucleotide reduced + H+  (cytosol)
   Genes: WP_077027636.1